Organism: Canis lupus familiaris

Receptors in cell-cell communication lists:
- DCC: listed by ConnectomeDB2025; inferred from the human pair; PMID 10366627
- NEO1: listed by ConnectomeDB2025; inferred from the human pair; PMID 10366627, 15520228
- UNC5A: listed by ConnectomeDB2025; inferred from the human pair; PMID 10366627
- UNC5B: listed by ConnectomeDB2025; inferred from the human pair; PMID 10366627
- UNC5C: listed by ConnectomeDB2025; inferred from the human pair; PMID 10366627

Ligand: NTN3